Protoheme biosynthesis in Allosaccharopolyspora coralli

Class: Porphyrin-containing compound metabolism. Proteins placed by automatic annotation (unreviewed entries).

Member: coproporphyrinogen III oxidase (coproporphyrin-forming) (EC 1.3.3.15). Genes: hemG (GIY23_08215, A0A5Q3Q4G9)
  coproporphyrinogen III + 3 O2 = coproporphyrin III + 3 H2O2 [RHEA:43436]
Member: coproporphyrin ferrochelatase (EC 4.99.1.9). Genes: cpfC (GIY23_10490, A0A5Q3Q5I8)
  Fe-coproporphyrin III + 2 H(+) = coproporphyrin III + Fe(2+) [RHEA:49572]
